Cyanoamino acid metabolism - Ketogulonicigenium robustum
KEGG pathway kro00460
Organism: Ketogulonicigenium robustum (Prokaryotes > Bacteria > Alphaproteobacteria > Ketogulonicigenium)
Projected from a reference pathway through KEGG orthologs, so not all of it need apply to this organism.
Class: Metabolism > Metabolism of other amino acids

Reactions:
* L-Asparagine => L-Aspartate. L-Asparagine + H2O <=> L-Aspartate + Ammonia (R00485, EC 3.5.1.1). Catalysed by L-asparaginase: ansA (BVG79_00356).
* 3-Cyano-L-alanine => gamma-Glutamyl-beta-cyanoalanine. 3-Cyano-L-alanine + L-Glutamate <=> gamma-Glutamyl-beta-cyanoalanine + H2O (R03970, EC 2.3.2.2). Catalysed by gamma-glutamyltranspeptidase / glutathione hydrolase: ggt (BVG79_00291), ggt (BVG79_01524), ggt (BVG79_p1000050).
* 3-Aminopropiononitrile => gamma-Glutamyl-beta-aminopropiononitrile. 3-Aminopropiononitrile + L-Glutamate <=> gamma-Glutamyl-beta-aminopropiononitrile + H2O (R03971, EC 2.3.2.2). Catalysed by gamma-glutamyltranspeptidase / glutathione hydrolase: ggt.
* Dhurrin => (S)-4-Hydroxymandelonitrile. Dhurrin + H2O <=> (S)-4-Hydroxymandelonitrile + beta-D-Glucose (R10035, EC 3.2.1.21). Catalysed by beta-glucosidase: BVG79_01150, bglX (BVG79_p1000024); beta-glucosidase: bglA (BVG79_01235).
* Glycine <=> L-Serine. 5,10-Methylenetetrahydrofolate + Glycine + H2O <=> Tetrahydrofolate + L-Serine (R00945, EC 2.1.2.1). Catalysed by glycine hydroxymethyltransferase: glyA (BVG79_01782).
* Prunasin => Mandelonitrile. Prunasin + H2O <=> Mandelonitrile + D-Glucose (R02558, EC 3.2.1.21). Catalysed by beta-glucosidase: BVG79_01150, bglX; beta-glucosidase: bglA.
* Amygdalin => Prunasin. Prunasin + D-Glucose <=> Amygdalin + H2O (R02985, EC 3.2.1.21). Catalysed by beta-glucosidase: BVG79_01150, bglX; beta-glucosidase: bglA.
* Lotaustralin => (2R)-2-Hydroxy-2-methylbutanenitrile. Lotaustralin + H2O <=> (2R)-2-Hydroxy-2-methylbutanenitrile + beta-D-Glucose (R10039, EC 3.2.1.21). Catalysed by beta-glucosidase: BVG79_01150, bglX; beta-glucosidase: bglA.
* Linamarin => Acetone cyanohydrin. Linamarin + H2O <=> Acetone cyanohydrin + beta-D-Glucose (R10040, EC 3.2.1.21). Catalysed by beta-glucosidase: BVG79_01150, bglX; beta-glucosidase: bglA.
